# Secondary metabolism > phenolics > flavonoid biosynthesis > isoflavonoids > isoflavone-7-O-methyltransferase

Organism: Lotus japonicus
Source: MapMan bin assignment (PLAZA 5.0)

Genes assigned to this bin (2):
- Lj1g0011339
- Lj5g0013807

Identifier: 9.2.2.9.4
Parent bin: Secondary metabolism > phenolics > flavonoid biosynthesis > isoflavonoids
